# Cytoskeleton organisation > actin and tubulin folding > post-CCT Tubulin folding pathway > TFC tubulin folding cofactors > cofactor (TFC-E)

Organism: Beta vulgaris
Source: MapMan bin assignment (PLAZA 5.0)

Genes assigned to this bin (1):
- EL10Ac6g14591

Identifier: 20.3.3.1.5
Parent bin: Cytoskeleton organisation > actin and tubulin folding > post-CCT Tubulin folding pathway > TFC tubulin folding cofactors
